Regulon: Araip.2LX3X targets
Species: Arachis ipaensis
Database: PlantRegMap
Method: promoter motif matches that lie in conserved elements or pass the FunTFBS conservation filter

Targets with a functional binding site (FunTFBS) (63):
Araip.HSV9Y, Araip.FI1A9, Araip.PJ399, Araip.K8YR1, Araip.ZQ78E, Araip.B5JNY, Araip.310T2, Araip.43FZ8, Araip.FW8RP, Araip.PPF36, Araip.U6C0X, Araip.J5SXF, Araip.QXV18, Araip.JNJ91, Araip.0F2D1, Araip.N7IGQ, Araip.6K1VA, Araip.GHU24, Araip.T7YD7, Araip.YZ8C7, Araip.N2800, Araip.E1L72, Araip.U29VB, Araip.Z7JB7, Araip.9S267,
Araip.D1WUI, Araip.BXV13, Araip.SEY9F, Araip.HP7FW, Araip.3VS2F, Araip.QLQ9F, Araip.JJ685, Araip.L3K21, Araip.F0A0Y, Araip.VK6J8, Araip.T9NCQ, Araip.VYF9M, Araip.M3WWA, Araip.D0AIB, Araip.F83NR, Araip.A1DLA, Araip.5W3YZ, Araip.CU4A2, Araip.HHL7E, Araip.AV4TD, Araip.K7MD7, Araip.VC43M, Araip.C94SG, Araip.FH8GS, Araip.Z1IJI,
Araip.9A3ZM, Araip.UI7LD, Araip.Z9E6P, Araip.ZG914, Araip.79FKI, Araip.NIT2A, Araip.M6LX4, Araip.P9TH1, Araip.7KX39, Araip.0LC57, Araip.MR8XD, Araip.AUQ13, Araip.VFR1K

Targets with a motif in a conserved element (462):
Araip.00RKE, Araip.01GT3, Araip.0214S, Araip.0448C, Araip.07U0F, Araip.0AG3E, Araip.0BU95, Araip.0MK02, Araip.0N9KY, Araip.0Q45N, Araip.0U6EA, Araip.0V7N2, Araip.0YN4A, Araip.11Z50, Araip.12A3Y, Araip.12YZL, Araip.15F3V, Araip.16X0V, Araip.177VC, Araip.1E7ZD, Araip.1G2DU, Araip.1J5NF, Araip.1JA95, Araip.1JY90, Araip.1Q0S6,
Araip.1Q1XN, Araip.1Q7MG, Araip.1S689, Araip.1T7J8, Araip.1UH8A, Araip.1XD1R, Araip.1Y9G3, Araip.20T4P, Araip.22BPB, Araip.23FXR, Araip.24KTL, Araip.26P6W, Araip.26WAH, Araip.28QV8, Araip.2A4VP, Araip.2D0HD, Araip.2G7N3, Araip.2L714, Araip.2PD44, Araip.3047C, Araip.327XS, Araip.33BL3, Araip.37A6I, Araip.37S9E, Araip.3867I,
Araip.3G8AJ, Araip.3H7N4, Araip.3IZ65, Araip.3JH87, Araip.3NN3F, Araip.441P7, Araip.46P6M, Araip.46XVA, Araip.48TRQ, Araip.4C9AQ, Araip.4CC02, Araip.4JZ1Y, Araip.4M6JX, Araip.4PY6A, Araip.4R3C8, Araip.4TX6Y, Araip.54J25, Araip.55QFT, Araip.56LBV, Araip.5804B, Araip.5JD7H, Araip.5R3C5, Araip.61NRP, Araip.64HDA, Araip.693AI,
Araip.6A4TW, Araip.6AB1Y, Araip.6H901, Araip.6J28H, Araip.6K2AJ, Araip.6L5X2, Araip.6P6UG, Araip.70JIC, Araip.70LL0, Araip.70UIN, Araip.75757, Araip.7944J, Araip.79EXV, Araip.79KSY, Araip.79WPQ, Araip.7A02D, Araip.7A0HX, Araip.7B62E, Araip.7BF1X, Araip.7DI11, Araip.7H128, Araip.7J03D, Araip.7K5MF, Araip.7P4U9, Araip.7V2M5,
Araip.80FN1, Araip.81VCU, Araip.81XK0, Araip.83XK6, Araip.84K6K, Araip.8551R, Araip.87H6Q, Araip.8J99R, Araip.8L6TR, Araip.8R33D, Araip.8RS63, Araip.8Z0D8, Araip.92STN, Araip.94A4E, Araip.94H0T, Araip.94IT6, Araip.960RF, Araip.99EBJ, Araip.9A6FH, Araip.9C688, Araip.9DV72, Araip.9EB8A, Araip.9EM51, Araip.9JG3Y, Araip.9P0YM,
Araip.9P3VC, Araip.9P45Y, Araip.9T02K, Araip.9V0W5, Araip.9Y0KF, Araip.9Z69K, Araip.9ZC2Y, Araip.A0SAY, Araip.A66SI, Araip.A7VDE, Araip.A7ZKA, Araip.A8M8V, Araip.AD1AP, Araip.ALT9X, Araip.AQN9K, Araip.AY6FQ, Araip.B43EH, Araip.B4LS2, Araip.B8CJT, Araip.B8YGG, Araip.BAZ0W, Araip.BB9CE, Araip.BG5YS, Araip.BHI10, Araip.BHR8Y,
Araip.BI06T, Araip.BT3CW, Araip.BU2BX, Araip.BUF0S, Araip.BUW0U, Araip.C3SI1, Araip.C53RL, Araip.C87D1, Araip.C8K92, Araip.C94VE, Araip.C98YG, Araip.C9I3T, Araip.CA56R, Araip.CA6CA, Araip.CC2EP, Araip.CEE4L, Araip.CFV17, Araip.CGS3M, Araip.CIY1W, Araip.CS3DH, Araip.CU8YZ, Araip.CWK8V, Araip.D0RQH, Araip.D5298, Araip.D66HG,
Araip.D6PZJ, Araip.D7SMJ, Araip.D9BED, Araip.DH7JW, Araip.DIK77, Araip.DSC0N, Araip.DX331, Araip.DXN47, Araip.DYL35, Araip.E3P4S, Araip.E5PIG, Araip.EL2NI, Araip.EN2TW, Araip.EP865, Araip.ERJ79, Araip.ET1VS, Araip.EU4C8, Araip.F0LWE, Araip.F6TGS, Araip.F7384, Araip.F77E0, Araip.FDN2A, Araip.FE9D6, Araip.FG5NZ, Araip.FH6KK,
Araip.FK103, Araip.FN4N4, Araip.FN8KL, Araip.FQ3NJ, Araip.G0SAF, Araip.G3TW3, Araip.G4AXZ, Araip.G6U08, Araip.G7S2L, Araip.G8B8H, Araip.G8SWN, Araip.GA7CT, Araip.GDQ5V, Araip.GGW4P, Araip.GN339, Araip.GN34D, Araip.GPG26, Araip.GT8J9, Araip.GVK2U, Araip.GX8XD, Araip.H0NIT, Araip.H1ZPF, Araip.H4T4I, Araip.H6D5I, Araip.HC9B9,
Araip.HDD5U, Araip.HDU9M, Araip.HF21B, Araip.HGD3E, Araip.HMV86, Araip.HSY5N, Araip.HT00D, Araip.HYG6U, Araip.HYL6I, Araip.I1K2T, Araip.I1MTG, Araip.I37ZS, Araip.I5L57, Araip.I6LH9, Araip.I82YB, Araip.I9427, Araip.I99VF, Araip.IA1HS, Araip.IHF9W, Araip.IHS0X, Araip.II799, Araip.IJ0FX, Araip.IJ811, Araip.ILM7Y, Araip.IM3IV,
Araip.ING83, Araip.IPX7T, Araip.IQ260, Araip.IRT6C, Araip.IU0JV, Araip.IV2RH, Araip.IVE29, Araip.IWK17, Araip.IXI9R, Araip.J16J0, Araip.J28NT, Araip.J3WHP, Araip.J7KW7, Araip.J7V7Q, Araip.J7VJJ, Araip.J80IJ, Araip.JFK7U, Araip.JH8FI, Araip.JIR25, Araip.JM8U2, Araip.JMH5N, Araip.JMT0Y, Araip.JN8X7, Araip.JPG9U, Araip.JQ4V7,
Araip.JV5AX, Araip.K32I2, Araip.K461S, Araip.K5C2Q, Araip.K5EKQ, Araip.K5LDT, Araip.K82BP, Araip.KA127, Araip.KM0ZG, Araip.KT3YI, Araip.KZ1TD, Araip.L1T1H, Araip.L2093, Araip.L28UC, Araip.L3XXB, Araip.L434T, Araip.L47XH, Araip.L4X0W, Araip.L8LRC, Araip.L9WSM, Araip.LJ0WC, Araip.LL42G, Araip.LLK88, Araip.LM534, Araip.LNG41,
Araip.LNJ5Y, Araip.LQJ0X, Araip.LV17J, Araip.LW0C3, Araip.LY7U3, Araip.M13HY, Araip.M1J6C, Araip.M4NX7, Araip.MEG12, Araip.MI2SQ, Araip.MJ3JY, Araip.MJJ8M, Araip.MJM6V, Araip.MJR24, Araip.MMJ7G, Araip.MR09D, Araip.MRS42, Araip.MSY72, Araip.MY16C, Araip.N1PSJ, Araip.N21VK, Araip.N3CK9, Araip.N548I, Araip.N5MMK, Araip.N6ZTJ,
Araip.NA6B3, Araip.NDM7B, Araip.NPM90, Araip.NYY6P, Araip.P0CYG, Araip.P0NWF, Araip.P1A7T, Araip.P32J8, Araip.PAJ8W, Araip.PBL7E, Araip.PC466, Araip.PCB11, Araip.PD8AI, Araip.PEC40, Araip.PH313, Araip.PLB46, Araip.PNG34, Araip.PT0MJ, Araip.PU5EV, Araip.Q0KPF, Araip.Q3Y6U, Araip.Q40RL, Araip.Q60LL, Araip.Q9U6D, Araip.QGQ22,
Araip.QLX2I, Araip.QQ6RN, Araip.R42JV, Araip.R44YW, Araip.R46HR, Araip.R4XYF, Araip.R6G70, Araip.R6SL8, Araip.RA93N, Araip.RL44H, Araip.RNP08, Araip.RRZ2A, Araip.RUD0N, Araip.S0PAC, Araip.S0TNW, Araip.S11GW, Araip.S3ICP, Araip.S3L8D, Araip.S73ZI, Araip.S9G3C, Araip.SAL6C, Araip.SD5PB, Araip.SK1RH, Araip.SMP1A, Araip.SMZ47,
Araip.SQ8BM, Araip.SS0GG, Araip.SX16H, Araip.T00RM, Araip.T22BQ, Araip.T34FF, Araip.T6ICI, Araip.T8ZMH, Araip.TD953, Araip.TJ6SI, Araip.TQ3EY, Araip.TS2XT, Araip.TS5D8, Araip.TWH1T, Araip.U0CS0, Araip.U0WFW, Araip.U1CFF, Araip.U1IEA, Araip.U32YB, Araip.U4H1Z, Araip.U5DN5, Araip.U5NBJ, Araip.U6N9Q, Araip.UDG0W, Araip.UJ9UQ,
Araip.UPW6L, Araip.UQ4QR, Araip.UYS8R, Araip.V3ZIE, Araip.V531B, Araip.V5W4F, Araip.VEE1C, Araip.VES4J, Araip.VFW02, Araip.VHP1S, Araip.VL72S, Araip.VLL09, Araip.VLM2P, Araip.VN7T4, Araip.VQ20S, Araip.VT864, Araip.VV810, Araip.W3I0N, Araip.W44I9, Araip.W6R0N, Araip.W7LWH, Araip.WCG6D, Araip.WD59I, Araip.WJ0B5, Araip.WJ3NI,
Araip.WJ3VJ, Araip.WNY6E, Araip.WX2AU, Araip.WZ2Y5, Araip.X0ZRE, Araip.X2QIF, Araip.X5HM8, Araip.X5KQ1, Araip.X5WJL, Araip.X60H2, Araip.X8CZT, Araip.X8ENM, Araip.X9TAK, Araip.XER0C, Araip.XF870, Araip.XS8K8, Araip.XX9VH, Araip.XXH4Z, Araip.Y1HVP, Araip.Y2HKR, Araip.Y3GD9, Araip.Y7XSD, Araip.YJ3X7, Araip.YPF2X, Araip.YQR4C,
Araip.YU7BP, Araip.YW29A, Araip.Z3H4E, Araip.Z3JAA, Araip.Z6494, Araip.Z9JCR, Araip.Z9VMD, Araip.ZH3CP, Araip.ZKD8M, Araip.ZM8I6, Araip.ZQ0IN, Araip.ZWR6P
